RNA > regulation of transcription > TUB transcription factor family
Eucalyptus grandis, MapMan bin assignment (MapMan 3, Phytozome 201)

Identifier: 27.3.31
Parent bin: RNA > regulation of transcription

Genes assigned to this bin (1):
- XM_030625781.1
